Tyrosine metabolism in Thermococcus nautili
Subsystem of KBase model GCF_000585495.1, a genome-scale metabolic model of Thermococcus nautili. It holds 5 reactions.
The model file names no subsystems; reactions are grouped by the subsystem or pathway that their identifiers have in BiGG, VMH, KEGG or MetaCyc, so a group may be only a fragment of its pathway.

1. 3-fumarylpyruvate fumarylhydrolase, EC 3.7.1.-, 3.7.1.20, 3.7.1.5
   Pyruvate + H+ + Fumarate → H2O + 3-Fumarylpyruvate  (cytosol)

2. 3-Maleylpyruvate cis-trans-isomerase, EC 5.2.1.2, 5.2.1.4
   3-Fumarylpyruvate → Maleylpyruvate  (cytosol)

3. Gentisate:oxygen 1,2-oxidoreductase (decyclizing), EC 1.13.11.4
   H+ + Maleylpyruvate → O2 + Gentisate  (cytosol)

4. Gentisate aldehyde:NAD+ oxidoreductase, EC 1.2.1.29
   NADH + 2 H+ + Gentisate → H2O + NAD + Gentisate aldehyde  (cytosol)

5. rxn01826, EC 1.13.12.-
   H2O + CO2 + Gentisate aldehyde → O2 + H+ + Homogentisate  (cytosol)